# Protein modification > phosphorylation > TKL protein kinase superfamily > G-Lectin protein kinase families > protein kinase (SD-2)

Organism: Chenopodium quinoa
Source: MapMan bin assignment (PLAZA 5.0)

Genes assigned to this bin (27):
AUR62000235 AUR62002385 AUR62002386 AUR62006582 AUR62011525 AUR62012397 AUR62014877 AUR62019176 AUR62024412 AUR62031085 AUR62031455 AUR62031508 AUR62031509 AUR62037358 LOC110693923 LOC110701016 LOC110703084 LOC110707251 LOC110714377 LOC110714652 LOC110725291 LOC110725292 LOC110729545 LOC110731142 LOC110731274
LOC110736091 LOC110738743

Identifier: 18.4.1.24.2
Parent bin: Protein modification > phosphorylation > TKL protein kinase superfamily > G-Lectin protein kinase families
